One subsystem of phaeogem Undaria pinnatifida, a genome-scale metabolic model of Undaria pinnatifida: 9 reactions and 74 genes.

reaction | equation | compartment | EC | gene rule | PMID
2-Phospho-D-glycerate hydro-lyase | 2-phospho-D-glycerate <=> phosphoenolpyruvate + H2O | cytosol | - | (UNPIN0021CG0580) or (UNPIN0191CG0190) or (UNPIN0009CG0190 and UNPIN0191CG0190) or (UNPIN0009CG0190) | -
PEP carboxylase | phosphoenolpyruvate + hydrogencarbonate => phosphate + oxaloacetate | cytosol | - | (UNPIN0151CG0080) or (UNPIN0225CG0170) | -
ATP:pyruvate O2-phosphotransferase | H+ + phosphoenolpyruvate + ADP => pyruvate + ATP | cytosol | - | (UNPIN0191CG0170) or (UNPIN0091CG0030) or (UNPIN1292CG0050 and UNPIN3599CG0020) or (UNPIN0091CG0020) | -
Pyruvate:carbon-dioxide ligase (ADP-forming) | pyruvate + hydrogencarbonate + ATP => H+ + oxaloacetate + ADP + phosphate | cytosol | - | (UNPIN1428CG0020) or (UNPIN0896CG0020) or (UNPIN0003CG0160) | -
2-Phospho-D-glycerate 2,3-phosphomutase | 2-phospho-D-glycerate <=> 3-phospho-D-glycerate | cytosol | - | (UNPIN2521CG0010 and UNPIN0270CG0060) or (UNPIN3077CG0030 and UNPIN0136CG0330) or (UNPIN0052CG0320) or (UNPIN0306CG0050) or (UNPIN0134CG0250) or (UNPIN2318CG0010) or (UNPIN0216CG0140) or (UNPIN0123CG0050) or (UNPIN0268CG0170) or (UNPIN0006CG0300) or (UNPIN0063CG0310 and UNPIN2820CG0010) or (UNPIN0019CG0540) | -
1,6-Diphosphofructose aldolase | β-D-fructofuranose 1,6-bisphosphate <=> D-glyceraldehyde 3-phosphate + glycerone phosphate | cytosol | - | (UNPIN0059CG0310) or (UNPIN0026CG0150) or (UNPIN0384CG0130) or (UNPIN0294CG0050) or (UNPIN0001CG1430) or (UNPIN1159CG0030 and UNPIN1492CG0040) or (UNPIN1258CG0050) or (UNPIN2315CG0030) or (UNPIN0211CG0270) or (UNPIN1159CG0030 and UNPIN1258CG0050 and UNPIN1492CG0040) or (UNPIN1976CG0010) | -
D-Glyceraldehyde-3-phosphate ketol-isomerase | D-glyceraldehyde 3-phosphate <=> glycerone phosphate | cytosol | - | (UNPIN0212CG0060) or (UNPIN0174CG0090) or (UNPIN0643CG0070 and UNPIN0462CG0090 and UNPIN0462CG0080) or (UNPIN0010CG0500 and UNPIN0121CG0030) | -
beta-D-Glucose 6-phosphate ketol-isomerase | α-D-glucose 6-phosphate <=> β-D-fructofuranose 6-phosphate | cytosol | - | (UNPIN0170CG0100) or (UNPIN0140CG0010) or (UNPIN0134CG0120) or (UNPIN0170CG0110) or (UNPIN0134CG0120 and UNPIN0170CG0110) | -
Carbonic acid hydro-lyase | hydrogencarbonate + H+ <=> CO2 + H2O | cytosol | - | (UNPIN1012CG0050 and UNPIN0165CG0140) or (UNPIN0068CG0350) or (UNPIN0268CG0050) or (UNPIN2149CG0020 and UNPIN3289CG0020) or (UNPIN0068CG0350 and UNPIN0268CG0050) or (UNPIN1121CG0030 and UNPIN0165CG0120 and UNPIN0165CG0140 and UNPIN0920CG0050 and UNPIN0541CG0100 and UNPIN1012CG0050 and UNPIN1012CG0030 and UNPIN0541CG0070 and UNPIN0541CG0080 and UNPIN0165CG0090 and UNPIN0165CG0100 and UNPIN0165CG0110 and UNPIN1012CG0010 and UNPIN1012CG0040 and UNPIN0165CG0040 and UNPIN3715CG0010) or (UNPIN0165CG0140) or (UNPIN0165CG0110 and UNPIN3715CG0010) or (UNPIN0165CG0040) or (UNPIN0165CG0090) or (UNPIN0165CG0100) or (UNPIN0920CG0050 and UNPIN1121CG0030) or (UNPIN0020CG0130) or (UNPIN0165CG0120 and UNPIN1012CG0010) or (UNPIN0165CG0120 and UNPIN0165CG0140 and UNPIN1012CG0050 and UNPIN1012CG0030 and UNPIN0165CG0090 and UNPIN0165CG0100 and UNPIN1012CG0010 and UNPIN1012CG0040) or (UNPIN0067CG0190) or (UNPIN1121CG0030 and UNPIN0165CG0120 and UNPIN0165CG0140 and UNPIN0541CG0100 and UNPIN0920CG0050 and UNPIN0541CG0070 and UNPIN1012CG0050 and UNPIN1012CG0030 and UNPIN0541CG0080 and UNPIN0165CG0090 and UNPIN0165CG0100 and UNPIN1012CG0010 and UNPIN1012CG0040 and UNPIN0165CG0040) or (UNPIN0165CG0120 and UNPIN1012CG0030 and UNPIN0165CG0090 and UNPIN0165CG0100 and UNPIN1012CG0010 and UNPIN1012CG0040) or (UNPIN3287CG0010) or (UNPIN2168CG0020) | -

Subsystem: gluconeogenesis II (Methanobacterium thermoautotrophicum)